Purine nucleoside salvage in Flagellimonas chongwuensis

Class: Purine metabolism. Proteins placed by automatic annotation (unreviewed entries).

Other members. Genes: GUA46_03845 (A0A850NBZ1)
